Organism: Verticillium alfalfae VaMs.102. Proteins placed by automatic annotation (unreviewed entries).

Other members. Genes: VDBG_00464 (C9S618), VDBG_00811 (C9S7B8), VDBG_01110 (C9S998), VDBG_01989 (C9SBZ6), VDBG_02575 (C9SDY0), VDBG_03969 (C9SF74), VDBG_04225 (C9SGA2), VDBG_03767 (C9SH64), VDBG_05796 (C9SJS3), VDBG_05258 (C9SKD1), VDBG_06019 (C9SM95), VDBG_06727 (C9SPA2), VDBG_07798 (C9SSC3), VDBG_08325 (C9STQ4), VDBG_08639 (C9SUR4), VDBG_09362 (C9SX62)

Pathway: protein ubiquitination (protein modification) in Verticillium alfalfae VaMs.102.
